# Protein homeostasis > proteolysis > serine-type peptidase activities > chloroplast Clp-type protease complex > non-proteolytic core component ClpR

Organism: Oropetium thomaeum
Source: MapMan bin assignment (PLAZA 5.0)

Genes assigned to this bin (3):
- Ot_Chr3_g09627
- Ot_Chr4_g01309
- Ot_Chr5_g04055

Identifier: 19.4.2.9.2
Parent bin: Protein homeostasis > proteolysis > serine-type peptidase activities > chloroplast Clp-type protease complex
